D-alanine biosynthesis in Acidovorax temperans

Class: Amino-acid biosynthesis. Proteins placed by automatic annotation (unreviewed entries).

Sub-pathway: D-alanine from L-alanine
Step 1 of 1: alanine racemase (EC 5.1.1.1). Genes: RP29_01825 (A0A0D7KCT8)
  L-alanine = D-alanine [RHEA:20249]
